Siroheme biosynthesis in Rhodoferax aquaticus

Class: Porphyrin-containing compound metabolism. Proteins placed by automatic annotation (unreviewed entries).

Other members. Genes: cobA (EXZ61_08080, A0A515ENB2)
